Galactose metabolism in Actinacidiphila paucisporea

Class: Carbohydrate metabolism. Proteins placed by automatic annotation (unreviewed entries).

Member: UDP-glucose--hexose-1-phosphate uridylyltransferase (EC 2.7.7.12). Genes: SAMN05216499_107156 (A0A1M7F0R5)
  alpha-D-galactose 1-phosphate + UDP-alpha-D-glucose = alpha-D-glucose 1-phosphate + UDP-alpha-D-galactose [RHEA:13989]
Member: UDP-glucose 4-epimerase (EC 5.1.3.2). Genes: SAMN05216499_102287 (A0A1M6X2D1), SAMN05216499_107157 (A0A1M7F1P5)
  UDP-alpha-D-glucose = UDP-alpha-D-galactose [RHEA:22168]
